# Non-homologous end-joining - Aceticella autotrophica
KEGG pathway aaut03450
Organism: Aceticella autotrophica (Prokaryotes > Bacteria > Clostridia > Aceticella)
Projected from a reference pathway through KEGG orthologs, so not all of it need apply to this organism.
Only part of this genome's gene assignments is listed here.
Class: Genetic Information Processing > Replication and repair

Nonhomologous end joining (NHEJ) eliminates DNA double-strand breaks (DSBs) by direct ligation. NHEJ involves binding of the KU heterodimer to double-stranded DNA ends, recruitment of DNA-PKcs (MRX complex in yeast), processing of ends, and recruitment of the DNA ligase IV (LIG4)-XRCC4 complex, which brings about ligation. A recent study shows that bacteria accomplish NHEJ using just two proteins (Ku and DNA ligase), whereas eukaryotes require many factors. NHEJ repairs DSBs at all stages of the cell cycle, bringing about the ligation of two DNA DSBs without the need for sequence homology, and so is error-prone.

Genes:
  ACETAC_00730: DNA ligase [K01971; EC 6.5.1.1]
  ACETAC_00725: Ku protein [K10979]
